sjapgem S.japonica carotenoid curated: phycoerythrobilin biosynthesis I
Organism: Saccharina japonica
3 reactions and 4 genes.

reaction | equation | compartment | EC | gene rule | PMID
RXN-17523: heme oxygenase | 8 H+ + 6 a reduced ferredoxin [iron-sulfur] cluster + ferroheme b + 3 oxygen => biliverdin-IX-α + Fe2+ + carbon monoxide + 6 an oxidized ferredoxin [iron-sulfur] cluster + 3 H2O | cytosol | - | SJ20370 | -
1.3.7.2-RXN: 15,16-dihydrobiliverdin:ferredoxin oxidoreductase | biliverdin-IX-α + 2 a reduced ferredoxin [iron-sulfur] cluster + 2 H+ => 15,16-dihydrobiliverdin + 2 an oxidized ferredoxin [iron-sulfur] cluster | cytosol | - | (SJ04340) or (SJ03344) | -
1.3.7.3-RXN: phycoerythrobilin:ferredoxin oxidoreductase | 15,16-dihydrobiliverdin + 2 a reduced ferredoxin [iron-sulfur] cluster + 2 H+ => (3Z)-phycoerythrobilin + 2 an oxidized ferredoxin [iron-sulfur] cluster | cytosol | - | SJ04581 | -

Genes: SJ04340, SJ03344, SJ04581, SJ20370